Organism: Zymoseptoria tritici ST99CH_3D7. Proteins placed by automatic annotation (unreviewed entries).

Sub-pathway: 3,4-dihydroxybenzoate from 3-dehydroquinate
Step 1 of 2: 3-dehydroquinate dehydratase (EC 4.2.1.10). Genes: qutE (ZT3D7_G2373, A0A1X7RIH8)
  3-dehydroquinate = 3-dehydroshikimate + H2O [RHEA:21096]

Pathway: 3,4-dihydroxybenzoate biosynthesis (aromatic compound metabolism) in Zymoseptoria tritici ST99CH_3D7.
